A KEGG organism pathway
Organism: Anaerocellum danielii (Prokaryotes > Bacteria > other Bacillota > Anaerocellum)
Genes are placed on KEGG's reference pathway by orthology. The organism may not use every step.

Reaction sequence 1 (genes listed for only part of it)
Step 1: Acetyl-CoA <=> Malonyl-CoA. Reaction R00742. No gene is listed for this step.
Step 2: Malonyl-CoA => Malonyl-[acyl-carrier protein]. Malonyl-CoA + Acyl-carrier protein <=> CoA + Malonyl-[acyl-carrier protein] (R01626, EC 2.3.1.39). Catalysed by [acyl-carrier-protein] S-malonyltransferase: fabD (SOJ16_001103).
Step 3: From the substrate of step 1: Acetyl-CoA => Acetyl-[acyl-carrier protein]. Reaction R01624. No gene is listed for this step.
Step 4: Acetyl-[acyl-carrier protein] + Malonyl-[acyl-carrier protein] => Acetoacetyl-[acp]. Acetyl-[acyl-carrier protein] + Malonyl-[acyl-carrier protein] <=> Acetoacetyl-[acp] + CO2 + Acyl-carrier protein (R04355, EC 2.3.1.179). Catalysed by 3-oxoacyl-[acyl-carrier-protein] synthase II: fabF (SOJ16_001106).
Alternative to steps 3-4: Acetyl-CoA + Malonyl-[acyl-carrier protein] => Acetoacetyl-[acp]. Acetyl-CoA + Malonyl-[acyl-carrier protein] <=> Acetoacetyl-[acp] + CoA + CO2 (R10707, EC 2.3.1.180). Catalysed by 3-oxoacyl-[acyl-carrier-protein] synthase III: SOJ16_001102.

Further reactions
Acetoacetyl-[acp] <=> (3R)-3-Hydroxybutanoyl-[acyl-carrier protein]. (3R)-3-Hydroxybutanoyl-[acyl-carrier protein] + NADP+ <=> Acetoacetyl-[acp] + NADPH + H+ (R04533, EC 1.1.1.100). Catalysed by 3-oxoacyl-[acyl-carrier protein] reductase: fabG (SOJ16_001104).
(3R)-3-Hydroxybutanoyl-[acyl-carrier protein] <=> But-2-enoyl-[acyl-carrier protein]. (3R)-3-Hydroxybutanoyl-[acyl-carrier protein] <=> But-2-enoyl-[acyl-carrier protein] + H2O (R04428, EC 4.2.1.59). Catalysed by 3-hydroxyacyl-[acyl-carrier-protein] dehydratase: fabZ (SOJ16_002147).
Butyryl-[acp] + Malonyl-[acyl-carrier protein] => 3-Oxohexanoyl-[acp]. Butyryl-[acp] + Malonyl-[acyl-carrier protein] <=> 3-Oxohexanoyl-[acp] + CO2 + Acyl-carrier protein (R04952, EC 2.3.1.179). Catalysed by 3-oxoacyl-[acyl-carrier-protein] synthase II: fabF.
3-Oxohexanoyl-[acp] <=> (3R)-3-Hydroxyhexanoyl-[acyl-carrier protein]. (3R)-3-Hydroxyhexanoyl-[acyl-carrier protein] + NADP+ <=> 3-Oxohexanoyl-[acp] + NADPH + H+ (R04953, EC 1.1.1.100). Catalysed by 3-oxoacyl-[acyl-carrier protein] reductase: fabG.
(3R)-3-Hydroxyhexanoyl-[acyl-carrier protein] <=> trans-Hex-2-enoyl-[acp]. (3R)-3-Hydroxyhexanoyl-[acyl-carrier protein] <=> trans-Hex-2-enoyl-[acp] + H2O (R04954, EC 4.2.1.59). Catalysed by 3-hydroxyacyl-[acyl-carrier-protein] dehydratase: fabZ.
Hexanoyl-[acp] + Malonyl-[acyl-carrier protein] => 3-Oxooctanoyl-[acp]. Hexanoyl-[acp] + Malonyl-[acyl-carrier protein] <=> 3-Oxooctanoyl-[acp] + CO2 + Acyl-carrier protein (R04957, EC 2.3.1.179). Catalysed by 3-oxoacyl-[acyl-carrier-protein] synthase II: fabF.
3-Oxooctanoyl-[acp] <=> (3R)-3-Hydroxyoctanoyl-[acyl-carrier protein]. (3R)-3-Hydroxyoctanoyl-[acyl-carrier protein] + NADP+ <=> 3-Oxooctanoyl-[acp] + NADPH + H+ (R04536, EC 1.1.1.100). Catalysed by 3-oxoacyl-[acyl-carrier protein] reductase: fabG.
(3R)-3-Hydroxyoctanoyl-[acyl-carrier protein] <=> trans-Oct-2-enoyl-[acp]. (3R)-3-Hydroxyoctanoyl-[acyl-carrier protein] <=> trans-Oct-2-enoyl-[acp] + H2O (R04537, EC 4.2.1.59). Catalysed by 3-hydroxyacyl-[acyl-carrier-protein] dehydratase: fabZ.
Octanoyl-[acp] + Malonyl-[acyl-carrier protein] => 3-Oxodecanoyl-[acp]. Octanoyl-[acp] + Malonyl-[acyl-carrier protein] <=> 3-Oxodecanoyl-[acp] + CO2 + Acyl-carrier protein (R04960, EC 2.3.1.179). Catalysed by 3-oxoacyl-[acyl-carrier-protein] synthase II: fabF.
3-Oxodecanoyl-[acp] <=> (3R)-3-Hydroxydecanoyl-[acyl-carrier protein]. (3R)-3-Hydroxydecanoyl-[acyl-carrier protein] + NADP+ <=> 3-Oxodecanoyl-[acp] + NADPH (R04534, EC 1.1.1.100). Catalysed by 3-oxoacyl-[acyl-carrier protein] reductase: fabG.
(3R)-3-Hydroxydecanoyl-[acyl-carrier protein] <=> trans-Dec-2-enoyl-[acp]. (3R)-3-Hydroxydecanoyl-[acyl-carrier protein] <=> trans-Dec-2-enoyl-[acp] + H2O (R04535, EC 4.2.1.59). Catalysed by 3-hydroxyacyl-[acyl-carrier-protein] dehydratase: fabZ.
Decanoyl-[acp] + Malonyl-[acyl-carrier protein] => 3-Oxododecanoyl-[acp]. Decanoyl-[acp] + Malonyl-[acyl-carrier protein] <=> 3-Oxododecanoyl-[acp] + CO2 + Acyl-carrier protein (R04963, EC 2.3.1.179). Catalysed by 3-oxoacyl-[acyl-carrier-protein] synthase II: fabF.
3-Oxododecanoyl-[acp] <=> (3R)-3-Hydroxydodecanoyl-[acyl-carrier protein]. (3R)-3-Hydroxydodecanoyl-[acyl-carrier protein] + NADP+ <=> 3-Oxododecanoyl-[acp] + NADPH + H+ (R04964, EC 1.1.1.100). Catalysed by 3-oxoacyl-[acyl-carrier protein] reductase: fabG.
(3R)-3-Hydroxydodecanoyl-[acyl-carrier protein] <=> trans-Dodec-2-enoyl-[acp]. (3R)-3-Hydroxydodecanoyl-[acyl-carrier protein] <=> trans-Dodec-2-enoyl-[acp] + H2O (R04965, EC 4.2.1.59). Catalysed by 3-hydroxyacyl-[acyl-carrier-protein] dehydratase: fabZ.
Dodecanoyl-[acyl-carrier protein] + Malonyl-[acyl-carrier protein] => 3-Oxotetradecanoyl-[acp]. Dodecanoyl-[acyl-carrier protein] + Malonyl-[acyl-carrier protein] <=> 3-Oxotetradecanoyl-[acp] + CO2 + Acyl-carrier protein (R04726, EC 2.3.1.179). Catalysed by 3-oxoacyl-[acyl-carrier-protein] synthase II: fabF.
3-Oxotetradecanoyl-[acp] <=> (3R)-3-Hydroxytetradecanoyl-[acyl-carrier protein]. (3R)-3-Hydroxytetradecanoyl-[acyl-carrier protein] + NADP+ <=> 3-Oxotetradecanoyl-[acp] + NADPH + H+ (R04566, EC 1.1.1.100). Catalysed by 3-oxoacyl-[acyl-carrier protein] reductase: fabG.
(3R)-3-Hydroxytetradecanoyl-[acyl-carrier protein] <=> trans-Tetradec-2-enoyl-[acp]. (3R)-3-Hydroxytetradecanoyl-[acyl-carrier protein] <=> trans-Tetradec-2-enoyl-[acp] + H2O (R04568, EC 4.2.1.59). Catalysed by 3-hydroxyacyl-[acyl-carrier-protein] dehydratase: fabZ.
Tetradecanoyl-[acp] + Malonyl-[acyl-carrier protein] => 3-Oxohexadecanoyl-[acp]. Tetradecanoyl-[acp] + Malonyl-[acyl-carrier protein] <=> 3-Oxohexadecanoyl-[acp] + CO2 + Acyl-carrier protein (R04968, EC 2.3.1.179). Catalysed by 3-oxoacyl-[acyl-carrier-protein] synthase II: fabF.
3-Oxohexadecanoyl-[acp] <=> (3R)-3-Hydroxypalmitoyl-[acyl-carrier protein]. (3R)-3-Hydroxypalmitoyl-[acyl-carrier protein] + NADP+ <=> 3-Oxohexadecanoyl-[acp] + NADPH + H+ (R04543, EC 1.1.1.100). Catalysed by 3-oxoacyl-[acyl-carrier protein] reductase: fabG.
(3R)-3-Hydroxypalmitoyl-[acyl-carrier protein] <=> trans-Hexadec-2-enoyl-[acp]. (3R)-3-Hydroxypalmitoyl-[acyl-carrier protein] <=> trans-Hexadec-2-enoyl-[acp] + H2O (R04544, EC 4.2.1.59). Catalysed by 3-hydroxyacyl-[acyl-carrier-protein] dehydratase: fabZ.
Acyl-[acyl-carrier protein] + Malonyl-[acyl-carrier protein] => 3-Oxoacyl-[acyl-carrier protein]. Acyl-[acyl-carrier protein] + Malonyl-[acyl-carrier protein] <=> 3-Oxoacyl-[acyl-carrier protein] + CO2 + Acyl-carrier protein (R02768, EC 2.3.1.179). Catalysed by 3-oxoacyl-[acyl-carrier-protein] synthase II: fabF.
3-Oxoacyl-[acyl-carrier protein] <=> (3R)-3-Hydroxyacyl-[acyl-carrier protein]. (3R)-3-Hydroxyacyl-[acyl-carrier protein] + NADP+ <=> 3-Oxoacyl-[acyl-carrier protein] + NADPH + H+ (R02767, EC 1.1.1.100). Catalysed by 3-oxoacyl-[acyl-carrier protein] reductase: fabG.
(3R)-3-Hydroxyacyl-[acyl-carrier protein] <=> trans-2,3-Dehydroacyl-[acyl-carrier protein]. (3R)-3-Hydroxyacyl-[acyl-carrier protein] <=> trans-2,3-Dehydroacyl-[acyl-carrier protein] + H2O (R10208, EC 4.2.1.59). Catalysed by 3-hydroxyacyl-[acyl-carrier-protein] dehydratase: fabZ.
Hexadecanoyl-[acp] + Malonyl-[acyl-carrier protein] => 3-Oxostearoyl-[acp]. Hexadecanoyl-[acp] + Malonyl-[acyl-carrier protein] <=> 3-Oxostearoyl-[acp] + Acyl-carrier protein + CO2 (R07762, EC 2.3.1.179). Catalysed by 3-oxoacyl-[acyl-carrier-protein] synthase II: fabF.
3-Oxostearoyl-[acp] <=> (3R)-3-Hydroxyoctadecanoyl-[acyl-carrier protein]. 3-Oxostearoyl-[acp] + NADPH + H+ <=> (3R)-3-Hydroxyoctadecanoyl-[acyl-carrier protein] + NADP+ (R07763, EC 1.1.1.100). Catalysed by 3-oxoacyl-[acyl-carrier protein] reductase: fabG.
(3R)-3-Hydroxyoctadecanoyl-[acyl-carrier protein] <=> (2E)-Octadecenoyl-[acp]. (3R)-3-Hydroxyoctadecanoyl-[acyl-carrier protein] <=> (2E)-Octadecenoyl-[acp] + H2O (R07764, EC 2.3.1.-, 4.2.1.-). Catalysed by 3-hydroxyacyl-[acyl-carrier-protein] dehydratase: fabZ.

Other genes on the map
SOJ16_001105: acyl carrier protein [K02078]

Name of this pathway: Fatty acid biosynthesis - Anaerocellum danielii
KEGG pathway cdan00061
Class: Metabolism > Lipid metabolism
